Monobactam biosynthesis - Methanobrevibacter arboriphilus
KEGG pathway maro00261
Organism: Methanobrevibacter arboriphilus (Prokaryotes > Archaea > Methanobacteriota > Methanobrevibacter)
The steps and any description are KEGG's general ones. This genome's genes are matched to them by orthology.
Only part of this genome's gene assignments is listed here.
Class: Metabolism > Biosynthesis of other secondary metabolites

Monobactams are beta-lactam antibiotics containing a monocyclic beta-lactam nucleus, which is structurally different from penicillin and cephalosporin core structures with another fused ring. This diagram shows biosynthesis of nocardicin A, a naturally occurring monobactam, via the pentapeptide formed by condensation of L-4-hydroxyphenylglycine (L-pHPG), L-arginine and L-serine. Other naturally occurring monobactams are also shown but the biosynthetic pathway is not yet fully characterized. Sulfazecin and other 3-aminomonobactamic acid derivatives are derived from serine or threonine, and tabtoxinine-beta-lactam is a phytotoxin. Aztreonam, a synthetic monobactam originally isolated as SQ 26,180 from Chromobacterium violaceum, is the first clinically used monobactam.

## Reactions
* L-Aspartate => 4-Phospho-L-aspartate. ATP + L-Aspartate <=> ADP + 4-Phospho-L-aspartate (R00480, EC 2.7.2.4). Catalysed by aspartate kinase: MarbSA_19650.
* Pyruvate + L-Aspartate 4-semialdehyde => (2S,4S)-4-Hydroxy-2,3,4,5-tetrahydrodipicolinate. L-Aspartate 4-semialdehyde + Pyruvate <=> (2S,4S)-4-Hydroxy-2,3,4,5-tetrahydrodipicolinate + H2O (R10147, EC 4.3.3.7). Catalysed by 4-hydroxy-tetrahydrodipicolinate synthase: MarbSA_19660.
* (2S,4S)-4-Hydroxy-2,3,4,5-tetrahydrodipicolinate => 2,3,4,5-Tetrahydrodipicolinate. 2,3,4,5-Tetrahydrodipicolinate + NAD+ + H2O <=> (2S,4S)-4-Hydroxy-2,3,4,5-tetrahydrodipicolinate + NADH + H+ (R04198, EC 1.17.1.8). Catalysed by 4-hydroxy-tetrahydrodipicolinate reductase: MarbSA_19670.
* (2S,4S)-4-Hydroxy-2,3,4,5-tetrahydrodipicolinate => 2,3,4,5-Tetrahydrodipicolinate. 2,3,4,5-Tetrahydrodipicolinate + NADP+ + H2O <=> (2S,4S)-4-Hydroxy-2,3,4,5-tetrahydrodipicolinate + NADPH + H+ (R04199, EC 1.17.1.8). Catalysed by 4-hydroxy-tetrahydrodipicolinate reductase: MarbSA_19670.

## Other genes on the map
* MarbSA_19680: aspartate-semialdehyde dehydrogenase [K00133; EC 1.2.1.11]
